Regulon: Thhalv10004611m.g targets
Species: Eutrema salsugineum
Database: PlantRegMap
Method: promoter motif matches that lie in conserved elements or pass the FunTFBS conservation filter

Targets with a functional binding site (FunTFBS) (148):
Thhalv10001093m.g, Thhalv10015228m.g, Thhalv10016615m.g, Thhalv10005027m.g, Thhalv10019254m.g, Thhalv10014948m.g, Thhalv10025849m.g, Thhalv10006215m.g, Thhalv10015212m.g, Thhalv10020137m.g, Thhalv10021199m.g, Thhalv10015023m.g, Thhalv10021007m.g, Thhalv10017408m.g, Thhalv10023657m.g, Thhalv10013128m.g, Thhalv10007493m.g, Thhalv10002045m.g, Thhalv10024542m.g, Thhalv10006277m.g, Thhalv10016504m.g, Thhalv10016589m.g, Thhalv10000101m.g, Thhalv10013846m.g, Thhalv10008378m.g,
Thhalv10014537m.g, Thhalv10024786m.g, Thhalv10021446m.g, Thhalv10014968m.g, Thhalv10008753m.g, Thhalv10018618m.g, Thhalv10025544m.g, Thhalv10005817m.g, Thhalv10029375m.g, Thhalv10005995m.g, Thhalv10017331m.g, Thhalv10024868m.g, Thhalv10016157m.g, Thhalv10023704m.g, Thhalv10013223m.g, Thhalv10003747m.g, Thhalv10021377m.g, Thhalv10004273m.g, Thhalv10027805m.g, Thhalv10007226m.g, Thhalv10028421m.g, Thhalv10018857m.g, Thhalv10026183m.g, Thhalv10008504m.g, Thhalv10028826m.g,
Thhalv10024750m.g, Thhalv10021580m.g, Thhalv10008247m.g, Thhalv10003244m.g, Thhalv10014278m.g, Thhalv10014361m.g, Thhalv10020783m.g, Thhalv10002711m.g, Thhalv10021582m.g, Thhalv10009273m.g, Thhalv10019239m.g, Thhalv10021125m.g, Thhalv10028387m.g, Thhalv10024474m.g, Thhalv10006477m.g, Thhalv10000837m.g, Thhalv10000335m.g, Thhalv10026220m.g, Thhalv10005843m.g, Thhalv10028560m.g, Thhalv10017424m.g, Thhalv10005804m.g, Thhalv10015987m.g, Thhalv10024570m.g, Thhalv10003252m.g,
Thhalv10019959m.g, Thhalv10028992m.g, Thhalv10028445m.g, Thhalv10021196m.g, Thhalv10018802m.g, Thhalv10026267m.g, Thhalv10006037m.g, Thhalv10003269m.g, Thhalv10003870m.g, Thhalv10018491m.g, Thhalv10022635m.g, Thhalv10011503m.g, Thhalv10000433m.g, Thhalv10012503m.g, Thhalv10013216m.g, Thhalv10023632m.g, Thhalv10025306m.g, Thhalv10013311m.g, Thhalv10013477m.g, Thhalv10010945m.g, Thhalv10025240m.g, Thhalv10017925m.g, Thhalv10015120m.g, Thhalv10007717m.g, Thhalv10006937m.g,
Thhalv10025970m.g, Thhalv10014958m.g, Thhalv10000988m.g, Thhalv10000627m.g, Thhalv10009722m.g, Thhalv10010324m.g, Thhalv10016838m.g, Thhalv10003992m.g, Thhalv10012782m.g, Thhalv10003243m.g, Thhalv10020092m.g, Thhalv10025389m.g, Thhalv10024414m.g, Thhalv10018284m.g, Thhalv10003173m.g, Thhalv10003797m.g, Thhalv10017635m.g, Thhalv10006705m.g, Thhalv10026192m.g, Thhalv10024255m.g, Thhalv10000566m.g, Thhalv10009574m.g, Thhalv10023336m.g, Thhalv10006528m.g, Thhalv10004205m.g,
Thhalv10027943m.g, Thhalv10018494m.g, Thhalv10021662m.g, Thhalv10020498m.g, Thhalv10000810m.g, Thhalv10018394m.g, Thhalv10024820m.g, Thhalv10014300m.g, Thhalv10003995m.g, Thhalv10025338m.g, Thhalv10013835m.g, Thhalv10009065m.g, Thhalv10004126m.g, Thhalv10018523m.g, Thhalv10024694m.g, Thhalv10002777m.g, Thhalv10023327m.g, Thhalv10022009m.g, Thhalv10017314m.g, Thhalv10025677m.g, Thhalv10010046m.g, Thhalv10018582m.g, Thhalv10000343m.g

Targets with a motif in a conserved element (523):
Thhalv10008197m.g, Thhalv10014107m.g, Thhalv10016066m.g, Thhalv10011610m.g, Thhalv10023716m.g, Thhalv10002703m.g, Thhalv10025948m.g, Thhalv10000037m.g, Thhalv10022555m.g, Thhalv10025671m.g, Thhalv10007414m.g, Thhalv10023767m.g, Thhalv10007440m.g, Thhalv10028568m.g, Thhalv10007557m.g, Thhalv10020002m.g, Thhalv10014364m.g, Thhalv10006635m.g, Thhalv10010331m.g, Thhalv10002565m.g, Thhalv10018564m.g, Thhalv10004999m.g, Thhalv10006282m.g, Thhalv10017846m.g, Thhalv10010011m.g,
Thhalv10010789m.g, Thhalv10014244m.g, Thhalv10008744m.g, Thhalv10017434m.g, Thhalv10016687m.g, Thhalv10006654m.g, Thhalv10013903m.g, Thhalv10016634m.g, Thhalv10010338m.g, Thhalv10002553m.g, Thhalv10019199m.g, Thhalv10004339m.g, Thhalv10020790m.g, Thhalv10018237m.g, Thhalv10016600m.g, Thhalv10000886m.g, Thhalv10011410m.g, Thhalv10024763m.g, Thhalv10007574m.g, Thhalv10021307m.g, Thhalv10014221m.g, Thhalv10019600m.g, Thhalv10009403m.g, Thhalv10026573m.g, Thhalv10005831m.g,
Thhalv10022306m.g, Thhalv10020566m.g, Thhalv10029031m.g, Thhalv10002554m.g, Thhalv10007692m.g, Thhalv10017186m.g, Thhalv10015049m.g, Thhalv10015182m.g, Thhalv10018207m.g, Thhalv10014704m.g, Thhalv10000230m.g, Thhalv10004656m.g, Thhalv10025739m.g, Thhalv10008048m.g, Thhalv10019168m.g, Thhalv10010225m.g, Thhalv10018099m.g, Thhalv10005005m.g, Thhalv10008738m.g, Thhalv10013222m.g, Thhalv10017178m.g, Thhalv10026187m.g, Thhalv10017137m.g, Thhalv10009678m.g, Thhalv10004278m.g,
Thhalv10019228m.g, Thhalv10012627m.g, Thhalv10025735m.g, Thhalv10021217m.g, Thhalv10001548m.g, Thhalv10007682m.g, Thhalv10026337m.g, Thhalv10001012m.g, Thhalv10013579m.g, Thhalv10011814m.g, Thhalv10002439m.g, Thhalv10028761m.g, Thhalv10020504m.g, Thhalv10004516m.g, Thhalv10029025m.g, Thhalv10029065m.g, Thhalv10008050m.g, Thhalv10018860m.g, Thhalv10009553m.g, Thhalv10010408m.g, Thhalv10004496m.g, Thhalv10014965m.g, Thhalv10016268m.g, Thhalv10020090m.g, Thhalv10018209m.g,
Thhalv10002054m.g, Thhalv10027809m.g, Thhalv10020260m.g, Thhalv10021259m.g, Thhalv10007471m.g, Thhalv10025566m.g, Thhalv10018225m.g, Thhalv10004293m.g, Thhalv10004655m.g, Thhalv10028846m.g, Thhalv10027627m.g, Thhalv10002887m.g, Thhalv10013627m.g, Thhalv10025930m.g, Thhalv10020615m.g, Thhalv10007423m.g, Thhalv10002988m.g, Thhalv10025800m.g, Thhalv10006934m.g, Thhalv10000885m.g, Thhalv10001646m.g, Thhalv10028452m.g, Thhalv10002373m.g, Thhalv10018440m.g, Thhalv10010341m.g,
Thhalv10002705m.g, Thhalv10019245m.g, Thhalv10002872m.g, Thhalv10006380m.g, Thhalv10014535m.g, Thhalv10014095m.g, Thhalv10014505m.g, Thhalv10018247m.g, Thhalv10001235m.g, Thhalv10017490m.g, Thhalv10014836m.g, Thhalv10010297m.g, Thhalv10020440m.g, Thhalv10012789m.g, Thhalv10029081m.g, Thhalv10014751m.g, Thhalv10006721m.g, Thhalv10012499m.g, Thhalv10025901m.g, Thhalv10020683m.g, Thhalv10014984m.g, Thhalv10003581m.g, Thhalv10021571m.g, Thhalv10023865m.g, Thhalv10022724m.g,
Thhalv10004909m.g, Thhalv10006955m.g, Thhalv10021715m.g, Thhalv10008846m.g, Thhalv10000258m.g, Thhalv10011823m.g, Thhalv10025836m.g, Thhalv10016643m.g, Thhalv10000217m.g, Thhalv10020350m.g, Thhalv10014834m.g, Thhalv10018716m.g, Thhalv10004997m.g, Thhalv10008700m.g, Thhalv10011492m.g, Thhalv10018683m.g, Thhalv10001545m.g, Thhalv10028731m.g, Thhalv10007727m.g, Thhalv10011279m.g, Thhalv10010440m.g, Thhalv10020751m.g, Thhalv10001426m.g, Thhalv10025457m.g, Thhalv10028006m.g,
Thhalv10013978m.g, Thhalv10024531m.g, Thhalv10010731m.g, Thhalv10026250m.g, Thhalv10025233m.g, Thhalv10019591m.g, Thhalv10016604m.g, Thhalv10006963m.g, Thhalv10003677m.g, Thhalv10014833m.g, Thhalv10001038m.g, Thhalv10017199m.g, Thhalv10004442m.g, Thhalv10026128m.g, Thhalv10027797m.g, Thhalv10024547m.g, Thhalv10016980m.g, Thhalv10018814m.g, Thhalv10019004m.g, Thhalv10021838m.g, Thhalv10002616m.g, Thhalv10011071m.g, Thhalv10001505m.g, Thhalv10005405m.g, Thhalv10005603m.g,
Thhalv10014588m.g, Thhalv10009681m.g, Thhalv10008757m.g, Thhalv10016012m.g, Thhalv10013476m.g, Thhalv10016894m.g, Thhalv10025379m.g, Thhalv10016304m.g, Thhalv10011875m.g, Thhalv10013325m.g, Thhalv10017217m.g, Thhalv10017387m.g, Thhalv10027747m.g, Thhalv10017464m.g, Thhalv10006880m.g, Thhalv10001666m.g, Thhalv10004823m.g, Thhalv10000191m.g, Thhalv10022544m.g, Thhalv10027356m.g, Thhalv10016761m.g, Thhalv10013691m.g, Thhalv10021919m.g, Thhalv10027590m.g, Thhalv10001343m.g,
Thhalv10018518m.g, Thhalv10018462m.g, Thhalv10022608m.g, Thhalv10021009m.g, Thhalv10011502m.g, Thhalv10001602m.g, Thhalv10000162m.g, Thhalv10004621m.g, Thhalv10009172m.g, Thhalv10005724m.g, Thhalv10012583m.g, Thhalv10005877m.g, Thhalv10002484m.g, Thhalv10024289m.g, Thhalv10017457m.g, Thhalv10020168m.g, Thhalv10022704m.g, Thhalv10009978m.g, Thhalv10019166m.g, Thhalv10005787m.g, Thhalv10010670m.g, Thhalv10017560m.g, Thhalv10010245m.g, Thhalv10006095m.g, Thhalv10014231m.g,
Thhalv10008754m.g, Thhalv10026232m.g, Thhalv10007663m.g, Thhalv10017759m.g, Thhalv10026087m.g, Thhalv10027557m.g, Thhalv10006183m.g, Thhalv10000134m.g, Thhalv10020999m.g, Thhalv10021016m.g, Thhalv10004708m.g, Thhalv10025956m.g, Thhalv10001663m.g, Thhalv10011411m.g, Thhalv10026521m.g, Thhalv10025225m.g, Thhalv10026821m.g, Thhalv10010400m.g, Thhalv10008823m.g, Thhalv10006603m.g, Thhalv10025194m.g, Thhalv10008517m.g, Thhalv10011193m.g, Thhalv10020878m.g, Thhalv10006246m.g,
Thhalv10016414m.g, Thhalv10027785m.g, Thhalv10026712m.g, Thhalv10019568m.g, Thhalv10021814m.g, Thhalv10006639m.g, Thhalv10028541m.g, Thhalv10029093m.g, Thhalv10003526m.g, Thhalv10016111m.g, Thhalv10007301m.g, Thhalv10016019m.g, Thhalv10019971m.g, Thhalv10020323m.g, Thhalv10014640m.g, Thhalv10003285m.g, Thhalv10002409m.g, Thhalv10019759m.g, Thhalv10025919m.g, Thhalv10023636m.g, Thhalv10017969m.g, Thhalv10025252m.g, Thhalv10019420m.g, Thhalv10026016m.g, Thhalv10024927m.g,
Thhalv10006997m.g, Thhalv10011909m.g, Thhalv10011361m.g, Thhalv10016812m.g, Thhalv10023459m.g, Thhalv10003427m.g, Thhalv10008116m.g, Thhalv10001155m.g, Thhalv10007995m.g, Thhalv10018322m.g, Thhalv10020325m.g, Thhalv10018755m.g, Thhalv10027503m.g, Thhalv10010412m.g, Thhalv10018285m.g, Thhalv10014012m.g, Thhalv10012590m.g, Thhalv10002492m.g, Thhalv10008749m.g, Thhalv10005773m.g, Thhalv10004118m.g, Thhalv10007843m.g, Thhalv10025477m.g, Thhalv10007737m.g, Thhalv10004605m.g,
Thhalv10018534m.g, Thhalv10004388m.g, Thhalv10024275m.g, Thhalv10012836m.g, Thhalv10025639m.g, Thhalv10013887m.g, Thhalv10000152m.g, Thhalv10006020m.g, Thhalv10015894m.g, Thhalv10016305m.g, Thhalv10025928m.g, Thhalv10002543m.g, Thhalv10020867m.g, Thhalv10009035m.g, Thhalv10008371m.g, Thhalv10004558m.g, Thhalv10010327m.g, Thhalv10007000m.g, Thhalv10027420m.g, Thhalv10024702m.g, Thhalv10025027m.g, Thhalv10003812m.g, Thhalv10009921m.g, Thhalv10025222m.g, Thhalv10004637m.g,
Thhalv10024813m.g, Thhalv10012394m.g, Thhalv10019268m.g, Thhalv10020029m.g, Thhalv10024032m.g, Thhalv10007061m.g, Thhalv10023246m.g, Thhalv10010596m.g, Thhalv10004314m.g, Thhalv10017836m.g, Thhalv10020553m.g, Thhalv10020379m.g, Thhalv10007936m.g, Thhalv10028914m.g, Thhalv10011111m.g, Thhalv10013806m.g, Thhalv10018998m.g, Thhalv10012984m.g, Thhalv10020292m.g, Thhalv10000089m.g, Thhalv10010554m.g, Thhalv10006258m.g, Thhalv10002661m.g, Thhalv10029481m.g, Thhalv10011735m.g,
Thhalv10006618m.g, Thhalv10015871m.g, Thhalv10024716m.g, Thhalv10013308m.g, Thhalv10008756m.g, Thhalv10028649m.g, Thhalv10013734m.g, Thhalv10022795m.g, Thhalv10007175m.g, Thhalv10002300m.g, Thhalv10010856m.g, Thhalv10008049m.g, Thhalv10026072m.g, Thhalv10025282m.g, Thhalv10008430m.g, Thhalv10008965m.g, Thhalv10008035m.g, Thhalv10000355m.g, Thhalv10009012m.g, Thhalv10018263m.g, Thhalv10007389m.g, Thhalv10013054m.g, Thhalv10007435m.g, Thhalv10018679m.g, Thhalv10007005m.g,
Thhalv10005862m.g, Thhalv10021940m.g, Thhalv10011556m.g, Thhalv10009486m.g, Thhalv10028915m.g, Thhalv10010762m.g, Thhalv10012903m.g, Thhalv10028153m.g, Thhalv10022414m.g, Thhalv10016682m.g, Thhalv10017824m.g, Thhalv10009069m.g, Thhalv10007788m.g, Thhalv10016913m.g, Thhalv10009776m.g, Thhalv10011801m.g, Thhalv10026582m.g, Thhalv10014185m.g, Thhalv10017031m.g, Thhalv10011442m.g, Thhalv10002026m.g, Thhalv10004607m.g, Thhalv10006641m.g, Thhalv10028274m.g, Thhalv10026959m.g,
Thhalv10017978m.g, Thhalv10025276m.g, Thhalv10017127m.g, Thhalv10024681m.g, Thhalv10013736m.g, Thhalv10026865m.g, Thhalv10020453m.g, Thhalv10001970m.g, Thhalv10028392m.g, Thhalv10014736m.g, Thhalv10020996m.g, Thhalv10010203m.g, Thhalv10004447m.g, Thhalv10029020m.g, Thhalv10014284m.g, Thhalv10021479m.g, Thhalv10024663m.g, Thhalv10001596m.g, Thhalv10009114m.g, Thhalv10021240m.g, Thhalv10014473m.g, Thhalv10004405m.g, Thhalv10025622m.g, Thhalv10019915m.g, Thhalv10011816m.g,
Thhalv10000039m.g, Thhalv10012450m.g, Thhalv10014558m.g, Thhalv10028342m.g, Thhalv10011196m.g, Thhalv10005758m.g, Thhalv10008633m.g, Thhalv10012882m.g, Thhalv10002587m.g, Thhalv10010391m.g, Thhalv10028520m.g, Thhalv10016187m.g, Thhalv10010028m.g, Thhalv10025367m.g, Thhalv10004528m.g, Thhalv10021456m.g, Thhalv10019632m.g, Thhalv10010373m.g, Thhalv10011350m.g, Thhalv10008241m.g, Thhalv10004796m.g, Thhalv10000222m.g, Thhalv10021941m.g, Thhalv10001965m.g, Thhalv10020706m.g,
Thhalv10017282m.g, Thhalv10028480m.g, Thhalv10021727m.g, Thhalv10016917m.g, Thhalv10010582m.g, Thhalv10028726m.g, Thhalv10015459m.g, Thhalv10021397m.g, Thhalv10007545m.g, Thhalv10010716m.g, Thhalv10008980m.g, Thhalv10001029m.g, Thhalv10006634m.g, Thhalv10002722m.g, Thhalv10020172m.g, Thhalv10013640m.g, Thhalv10024602m.g, Thhalv10004922m.g, Thhalv10024552m.g, Thhalv10018764m.g, Thhalv10024222m.g, Thhalv10007264m.g, Thhalv10016276m.g, Thhalv10008026m.g, Thhalv10010241m.g,
Thhalv10005073m.g, Thhalv10024840m.g, Thhalv10027223m.g, Thhalv10010524m.g, Thhalv10000226m.g, Thhalv10007850m.g, Thhalv10009880m.g, Thhalv10007514m.g, Thhalv10011718m.g, Thhalv10013056m.g, Thhalv10006192m.g, Thhalv10010821m.g, Thhalv10001946m.g, Thhalv10018095m.g, Thhalv10020666m.g, Thhalv10026380m.g, Thhalv10026157m.g, Thhalv10007438m.g, Thhalv10025914m.g, Thhalv10012491m.g, Thhalv10006701m.g, Thhalv10026589m.g, Thhalv10023602m.g
